MapMan bin: DNA damage response > homologous recombination repair (HR) > BRCC DNA-damage response complex > component BRCC36
Species: Brachypodium distachyon
Database: MapMan bin assignment (PLAZA 5.0)
Identifier: 14.3.2.2
Parent bin: DNA damage response > homologous recombination repair (HR) > BRCC DNA-damage response complex

Genes assigned to this bin (1):
- LOC100822119 (lys-63-specific deubiquitinase BRCC36)
